# Chloroalkane and chloroalkene degradation - Mucilaginibacter sp. cycad4
KEGG pathway muy00625
Organism: Mucilaginibacter sp. cycad4 (Prokaryotes > Bacteria > Bacteroidota > Mucilaginibacter)
Derived from the reference map by orthology, which does not show that the pathway is active here.
Class: Metabolism > Xenobiotics biodegradation and metabolism

Reactions:
1,2-Dichloroethane => 2-Chloroethanol. 1,2-Dichloroethane + H2O <=> 2-Chloroethanol + Hydrochloric acid (R05284, EC 3.8.1.5). Catalysed by haloalkane dehalogenase: SNE26_17410.
trans-1,3-Dichloropropene => trans-3-Chloro-2-propene-1-ol. trans-1,3-Dichloropropene + H2O <=> trans-3-Chloro-2-propene-1-ol + Hydrochloric acid (R05367, EC 3.8.1.5). Catalysed by haloalkane dehalogenase: SNE26_17410.
trans-3-Chloro-2-propene-1-ol => trans-3-Chloroallyl aldehyde. trans-3-Chloro-2-propene-1-ol + NAD+ <=> trans-3-Chloroallyl aldehyde + NADH + H+ (R05233, EC 1.1.1.1). Catalysed by alcohol dehydrogenase, propanol-preferring: adhP (SNE26_02585).
cis-1,3-Dichloropropene => cis-3-Chloro-2-propene-1-ol. cis-1,3-Dichloropropene + H2O <=> cis-3-Chloro-2-propene-1-ol + Hydrochloric acid (R05368, EC 3.8.1.5). Catalysed by haloalkane dehalogenase: SNE26_17410.
cis-3-Chloro-2-propene-1-ol => cis-3-Chloroallyl aldehyde. cis-3-Chloro-2-propene-1-ol + NAD+ <=> cis-3-Chloroallyl aldehyde + NADH + H+ (R05234, EC 1.1.1.1). Catalysed by alcohol dehydrogenase, propanol-preferring: adhP.

Other genes on the map:
SNE26_22925
SNE26_25095
